L-leucine biosynthesis in Pseudoramibacter alactolyticus ATCC 23263

Class: Amino-acid biosynthesis. Proteins placed by automatic annotation (unreviewed entries).

Sub-pathway: L-leucine from 3-methyl-2-oxobutanoate
Step 1 of 4: 2-isopropylmalate synthase (EC 2.3.3.13). Genes: leuA (HMP0721_0681, E6MF98)
  3-methyl-2-oxobutanoate + acetyl-CoA + H2O = (2S)-2-isopropylmalate + CoA + H(+) [RHEA:21524]
Step 2 of 4: 3-isopropylmalate dehydratase (EC 4.2.1.33). Genes: leuD (HMP0721_1032, E6MG99), leuC (HMP0721_1033, E6MGA0)
  (2R,3S)-3-isopropylmalate = (2S)-2-isopropylmalate [RHEA:32287]
Step 3 of 4: 3-isopropylmalate dehydrogenase (EC 1.1.1.85). Genes: leuB (HMP0721_1031, E6MG98)
  (2R,3S)-3-isopropylmalate + NAD(+) = 4-methyl-2-oxopentanoate + CO2 + NADH [RHEA:32271]
Step 4 of 4: branched-chain-amino-acid transaminase (EC 2.6.1.42). Genes: ilvE (HMP0721_1619, E6MI86)
  L-valine + 2-oxoglutarate = 3-methyl-2-oxobutanoate + L-glutamate [RHEA:24813]
  L-leucine + 2-oxoglutarate = 4-methyl-2-oxopentanoate + L-glutamate [RHEA:18321]
  L-isoleucine + 2-oxoglutarate = (S)-3-methyl-2-oxopentanoate + L-glutamate [RHEA:24801]
